XMP biosynthesis via de novo pathway in Streptococcus parasanguinis ATCC 15912

Class: Purine metabolism. Proteins placed by automatic annotation (unreviewed entries).

Sub-pathway: XMP from IMP
Step 1 of 1: IMP dehydrogenase (EC 1.1.1.205). Genes: guaB (HMPREF0833_11466, F8DFU9)
  IMP + NAD(+) + H2O = XMP + NADH + H(+) [RHEA:11708]
